Glycolysis in Marine Group I thaumarchaeote SCGC AAA799-N04

Class: Carbohydrate degradation. Proteins placed by automatic annotation (unreviewed entries).

Sub-pathway: D-glyceraldehyde 3-phosphate from glycerone phosphate
Step 1 of 1: triose-phosphate isomerase (EC 5.3.1.1). Genes: tpiA (AAA799N04_00207, A0A081RPY4)
  D-glyceraldehyde 3-phosphate = dihydroxyacetone phosphate [RHEA:18585]

Sub-pathway: pyruvate from D-glyceraldehyde 3-phosphate
Step 2 of 5: phosphoglycerate kinase (EC 2.7.2.3). Genes: pgk (AAA799N04_01233, A0A081RMF4)
  (2R)-3-phosphoglycerate + ATP = (2R)-3-phospho-glyceroyl phosphate + ADP [RHEA:14801]
Step 4 of 5: phosphopyruvate hydratase (EC 4.2.1.11). Genes: eno (AAA799N04_00336, A0A081RPR5)
  (2R)-2-phosphoglycerate = phosphoenolpyruvate + H2O [RHEA:10164]
